Ribosome - Rhizophagus irregularis
KEGG pathway rie03010
Organism: Rhizophagus irregularis (Eukaryotes > Fungi > Fungi incertae sedis > Mucoromycota)
The steps and any description are KEGG's general ones. This genome's genes are matched to them by orthology.
Class: Genetic Information Processing > Translation

## Genes
* OCT59_010811: uncharacterized protein [K02865]
* OCT59_005694: 60S ribosomal protein uL11 [K02870]
* OCT59_022561: mitochondrial 54S ribosomal protein uL13m [K02871]
* OCT59_026421: uncharacterized protein [K02876]
* OCT59_001924: 60S ribosomal protein eL18 [K02883]
* OCT59_004616: 60S ribosomal protein L19 [K02885]
* OCT59_004149: 60S ribosomal protein eL21 [K02889]
* OCT59_010981: uncharacterized protein [K02907]
* OCT59_010913: 60S ribosomal protein eL32 [K02912]
* OCT59_014548: 60S ribosomal protein uL29 [K02918]
* OCT59_018830: 60S ribosomal protein eL36 [K02920]
* OCT59_024547: 60S ribosomal protein uL4 [K02930]
* OCT59_029299: uncharacterized protein [K02931]
* OCT59_027017: mitochondrial 37S ribosomal protein uS13m [K02952]
* OCT59_001989: uncharacterized protein [K02967]
* OCT59_023018: 40S ribosomal protein uS5 [K02981]
* OCT59_021979: mitochondrial 37S ribosomal protein uS9m [K02996]
* OCT59_004150: 40S ribosomal protein uS4 [K02997]
* OCT59_014187: 40S ribosomal protein RACK1 [K14753]
